# Araha.2135s0003 targets

Organism: Arabidopsis halleri
Source: PlantRegMap
Method: promoter motif matches that lie in conserved elements or pass the FunTFBS conservation filter

Targets with a functional binding site (FunTFBS) (24):
Araha.0138s0004 Araha.10522s0002 Araha.10572s0011 Araha.11287s0002 Araha.1240s0001 Araha.1373s0005 Araha.14227s0008 Araha.17454s0008 Araha.19888s0003 Araha.2177s0007 Araha.25299s0004 Araha.27935s0001 Araha.2817s0011 Araha.30828s0003 Araha.3286s0003 Araha.33322s0004 Araha.42090s0004 Araha.45389s0002 Araha.4629s0011 Araha.4629s0012 Araha.5052s0006 Araha.6556s0006 Araha.8526s0002 Araha.9570s0011

Targets with a motif in a conserved element (88):
Araha.0028s0010, Araha.0070s0002, Araha.0098s0007, Araha.0173s0012, Araha.0299s0013, Araha.0299s0014, Araha.0323s0002, Araha.0354s0004, Araha.0550s0028, Araha.0550s0030, Araha.0838s0017, Araha.0971s0020, Araha.10294s0014, Araha.10584s0008, Araha.1071s0002, Araha.1071s0003, Araha.11357s0002, Araha.11492s0005, Araha.11492s0006, Araha.12146s0012, Araha.12146s0013, Araha.12216s0003, Araha.12231s0002, Araha.12231s0004, Araha.12817s0001,
Araha.14454s0005, Araha.14754s0006, Araha.15199s0002, Araha.15719s0008, Araha.1658s0007, Araha.16829s0005, Araha.17454s0014, Araha.1906s0005, Araha.19188s0005, Araha.19277s0002, Araha.20024s0002, Araha.20392s0003, Araha.2119s0003, Araha.21283s0002, Araha.2249s0003, Araha.2321s0001, Araha.24237s0008, Araha.24922s0003, Araha.25255s0002, Araha.26185s0005, Araha.2687s0008, Araha.27603s0004, Araha.27854s0001, Araha.2792s0004, Araha.2822s0009,
Araha.2933s0002, Araha.29752s0002, Araha.3034s0009, Araha.3034s0010, Araha.3034s0018, Araha.30365s0004, Araha.30680s0006, Araha.30828s0006, Araha.32369s0004, Araha.32425s0003, Araha.32640s0004, Araha.3362s0053, Araha.3468s0005, Araha.3539s0003, Araha.3659s0003, Araha.3669s0001, Araha.39620s0005, Araha.4051s0001, Araha.41052s0003, Araha.42090s0002, Araha.4425s0025, Araha.4425s0026, Araha.4575s0006, Araha.4575s0007, Araha.4629s0026,
Araha.5385s0001, Araha.5510s0002, Araha.6003s0004, Araha.6257s0004, Araha.6257s0005, Araha.6900s0012, Araha.6997s0006, Araha.6997s0007, Araha.7212s0006, Araha.8705s0003, Araha.9087s0016, Araha.9992s0001, Araha.9992s0002
